A KEGG organism pathway
Organism: Mycolicibacterium aurum (Prokaryotes > Bacteria > Actinomycetota > Mycolicibacterium)
Projected from a reference pathway through KEGG orthologs, so not all of it need apply to this organism.

Genes
  folA (NCTC10437_02221): dihydrofolate reductase [K00287; EC 1.5.1.3]
  metH (NCTC10437_03366): B12-dependent methionine synthase [K00548; EC 2.1.1.13]
  thyA (NCTC10437_02220): thymidylate synthase [K00560; EC 2.1.1.45]
  glyA (NCTC10437_04381): glycine/serine hydroxymethyltransferase [K00600; EC 2.1.2.1]
  NCTC10437_04551: 5-formyltetrahydrofolate cyclo-ligase [K01934; EC 6.3.3.2]

The pathway described above: Folate transport and metabolism - Mycolicibacterium aurum
KEGG pathway mauu04981
Class: Organismal Systems > Digestive system
